Sphingolipid metabolism in Pterulicium gracile

Class: Lipid metabolism. Proteins placed by automatic annotation (unreviewed entries).

Member: sphingolipid 4-desaturase (EC 1.14.19.17). Genes: BDV98DRAFT_534817 (A0A5C3Q7C8)
  an N-acylsphinganine + 2 Fe(II)-[cytochrome b5] + O2 + 2 H(+) = an N-acylsphing-4-enine + 2 Fe(III)-[cytochrome b5] + 2 H2O [RHEA:46544]
Other members. Genes: BDV98DRAFT_563150 (A0A5C3QPD4), BDV98DRAFT_600437 (A0A5C3QWH8), BDV98DRAFT_653869 (A0A5C3QXZ2), BDV98DRAFT_653178 (A0A5C3QZJ1)
